Organism: Salvia bowleyana
Source: MapMan bin assignment (PLAZA 5.0)

Ubiquitin-fold (3):
SalBow6G7202, SalBow6G4082, SalBow6G4389

Regulatory factor (2):
SalBow5G0086, SalBow5G5467

Regulatory factor (2):
SalBow6G2987, SalBow6G1450

E2 (1):
SalBow3G4154

MapMan bin: Protein homeostasis > autophagy > phagophore expansion > ATG12-ATG5-ATG16 conjugation system
Identifier: 19.3.3.3
Parent bin: Protein homeostasis > autophagy > phagophore expansion
Child terms with annotated genes: Protein homeostasis > autophagy > phagophore expansion > ATG12-ATG5-ATG16 conjugation system > ubiquitin-fold protein (ATG12) (3); Protein homeostasis > autophagy > phagophore expansion > ATG12-ATG5-ATG16 conjugation system > regulatory factor (ATG5) (2); Protein homeostasis > autophagy > phagophore expansion > ATG12-ATG5-ATG16 conjugation system > regulatory factor (ATG16) (2); Protein homeostasis > autophagy > phagophore expansion > ATG12-ATG5-ATG16 conjugation system > ATG12-conjugation E2 protein (ATG10) (1)
